A KEGG organism pathway
Organism: Enterobacter asburiae L1 (Prokaryotes > Bacteria > Enterobacteria > Enterobacter)
Derived from the reference map by orthology, which does not show that the pathway is active here.

Reactions:
* 5-Carboxy-2-pentenoyl-CoA => (3S)-3-Hydroxyadipyl-CoA. 5-Carboxy-2-pentenoyl-CoA + H2O <=> (3S)-3-Hydroxyadipyl-CoA (R06942, EC 4.2.1.17). Catalysed by enoyl-CoA hydratase: DI57_08510; 3-hydroxyacyl-CoA dehydrogenase / enoyl-CoA hydratase / 3-hydroxybutyryl-CoA epimerase: fadJ (DI57_03475); 3-hydroxyacyl-CoA dehydrogenase / enoyl-CoA hydratase / 3-hydroxybutyryl-CoA epimerase / enoyl-CoA isomerase: fadB (DI57_19555).
* (3S)-3-Hydroxyadipyl-CoA => 3-Oxoadipyl-CoA. (3S)-3-Hydroxyadipyl-CoA + NAD+ <=> 3-Oxoadipyl-CoA + NADH + H+ (R06941, EC 1.1.1.35). Catalysed by 3-hydroxyacyl-CoA dehydrogenase / enoyl-CoA hydratase / 3-hydroxybutyryl-CoA epimerase: fadJ; 3-hydroxyacyl-CoA dehydrogenase / enoyl-CoA hydratase / 3-hydroxybutyryl-CoA epimerase / enoyl-CoA isomerase: fadB.

The pathway described above: Caprolactam degradation - Enterobacter asburiae L1
KEGG pathway eau00930
Class: Metabolism > Xenobiotics biodegradation and metabolism
